Cobalamin transport and metabolism - Loktanella salsilacus
KEGG pathway lsal04980
Organism: Loktanella salsilacus (Prokaryotes > Bacteria > Alphaproteobacteria > Loktanella)
Genes are placed on KEGG's reference pathway by orthology. The organism may not use every step.
Class: Organismal Systems > Digestive system

Interactions and regulation (reference wiring, genes placed by orthology)
- KBK07_00770 [MMAB] activates Cob(II)alamin by binding.
- Cobamide coenzyme activates scpA.
- Cobamide coenzyme binds meaB.
- meaB binds scpA.

Genes
- KBK07_00770: cob(I)yrinic acid a,c-diamide adenosyltransferase [K00798; EC 2.5.1.17]
- meaB (KBK07_10935): methylmalonyl Co-A mutase-associated GTPase MeaB [K07588; EC 3.6.5.-]
- scpA (KBK07_03595): methylmalonyl-CoA mutase [K01847; EC 5.4.99.2]
- KBK07_06285: methyltetrahydrofolate cobalamin methyltransferase [K00548; EC 2.1.1.13]
- bmt (KBK07_07590): betaine--homocysteine S-methyltransferase [K00548; EC 2.1.1.13]
